D-gluconate degradation in Microcaecilia unicolor

Class: Carbohydrate acid metabolism. Proteins placed by automatic annotation (unreviewed entries).

Member: gluconokinase (EC 2.7.1.12). Genes: IDNK (A0A6P7X4F7)
  D-gluconate + ATP = 6-phospho-D-gluconate + ADP + H(+) [RHEA:19433]
